Pathway: Peptidoglycan biosynthesis - Pseudoclavibacter triregionum
KEGG pathway psev00550
Organism: Pseudoclavibacter triregionum (Prokaryotes > Bacteria > Actinomycetota > Pseudoclavibacter)
Projected from a reference pathway through KEGG orthologs, so not all of it need apply to this organism.
Class: Metabolism > Glycan biosynthesis and metabolism

Peptidoglycan is a macromolecule made of long aminosugar strands cross-linked by short peptides. It forms the cell wall in bacteria surrounding the cytoplasmic membrane. The glycan strands are typically comprised of repeating N-acetylglucosamine (GlcNAc) and N-acetylmuramic acid (MurNAc) disaccharides. Each MurNAc is linked to a peptide of three to five amino acid residues. Disaccharide subunits are first assembled on the cytoplasmic side of the bacterial membrane on a polyisoprenoid anchor (lipid I and II). Polymerization of disaccharide subunits by transglycosylases and cross-linking of glycan strands by transpeptidases occur on the other side of the membrane. Bacterial cell wall biosynthesis inhibitors form a major class of antibiotics.

Reactions:
- UDP-N-acetyl-alpha-D-glucosamine => UDP-N-acetyl-3-(1-carboxyvinyl)-D-glucosamine. Phosphoenolpyruvate + UDP-N-acetyl-alpha-D-glucosamine <=> UDP-N-acetyl-3-(1-carboxyvinyl)-D-glucosamine + Orthophosphate (R00660, EC 2.5.1.7). Catalysed by UDP-N-acetylglucosamine 1-carboxyvinyltransferase: murAA (USB125703_01183).
- UDP-N-acetyl-3-(1-carboxyvinyl)-D-glucosamine => UDP-N-acetylmuramate. UDP-N-acetylmuramate + NAD+ <=> UDP-N-acetyl-3-(1-carboxyvinyl)-D-glucosamine + NADH + H+ (R03191, EC 1.3.1.98). Catalysed by UDP-N-acetylmuramate dehydrogenase: murB (USB125703_00900).
- UDP-N-acetylmuramate => UDP-N-acetylmuramoyl-L-alanine. ATP + UDP-N-acetylmuramate + L-Alanine <=> ADP + Orthophosphate + UDP-N-acetylmuramoyl-L-alanine (R03193, EC 6.3.2.8). Catalysed by UDP-N-acetylmuramate--alanine ligase: murC (USB125703_02004).
- UDP-N-acetylmuramoyl-L-alanine => UDP-N-acetylmuramoyl-L-alanyl-D-glutamate. ATP + UDP-N-acetylmuramoyl-L-alanine + D-Glutamate <=> ADP + Orthophosphate + UDP-N-acetylmuramoyl-L-alanyl-D-glutamate (R02783, EC 6.3.2.9). Catalysed by UDP-N-acetylmuramoylalanine--D-glutamate ligase: murD (USB125703_02007).
- UDP-N-acetylmuramoyl-L-alanyl-gamma-D-glutamyl-L-lysine + D-Alanyl-D-alanine => UDPMurNAc(oyl-L-Ala-D-gamma-Glu-L-Lys-D-Ala-D-Ala). ATP + UDP-N-acetylmuramoyl-L-alanyl-gamma-D-glutamyl-L-lysine + D-Alanyl-D-alanine <=> ADP + Orthophosphate + UDPMurNAc(oyl-L-Ala-D-gamma-Glu-L-Lys-D-Ala-D-Ala) (R04573, EC 6.3.2.10). Catalysed by UDP-N-acetylmuramoyl-tripeptide--D-alanyl-D-alanine ligase: murF_2 (USB125703_02009).
- UDPMurNAc(oyl-L-Ala-D-gamma-Glu-L-Lys-D-Ala-D-Ala) + di-trans,poly-cis-Undecaprenyl phosphate => MurAc(oyl-L-Ala-D-gamma-Glu-L-Lys-D-Ala-D-Ala)-diphospho-undecaprenol. UDPMurNAc(oyl-L-Ala-D-gamma-Glu-L-Lys-D-Ala-D-Ala) + di-trans,poly-cis-Undecaprenyl phosphate <=> UMP + MurAc(oyl-L-Ala-D-gamma-Glu-L-Lys-D-Ala-D-Ala)-diphospho-undecaprenol (R05629, EC 2.7.8.13). Catalysed by phospho-N-acetylmuramoyl-pentapeptide-transferase: mraY (USB125703_02008).
- MurAc(oyl-L-Ala-D-gamma-Glu-L-Lys-D-Ala-D-Ala)-diphospho-undecaprenol => Undecaprenyl-diphospho-N-acetylmuramoyl-(N-acetylglucosamine)-L-alanyl-gamma-D-glutamyl-L-lysyl-D-alanyl-D-alanine. MurAc(oyl-L-Ala-D-gamma-Glu-L-Lys-D-Ala-D-Ala)-diphospho-undecaprenol + UDP-N-acetyl-alpha-D-glucosamine <=> Undecaprenyl-diphospho-N-acetylmuramoyl-(N-acetylglucosamine)-L-alanyl-gamma-D-glutamyl-L-lysyl-D-alanyl-D-alanine + UDP (R05662, EC 2.4.1.227). Catalysed by UDP-N-acetylglucosamine--N-acetylmuramyl-(pentapeptide) pyrophosphoryl-undecaprenol N-acetylglucosamine transferase: murG_2 (USB125703_02005).
- Undecaprenyl-diphospho-N-acetylmuramoyl-(N-acetylglucosamine)-L-alanyl-gamma-D-glutamyl-L-lysyl-D-alanyl-D-alanine => Undecaprenyl-diphospho-N-acetylmuramoyl-(N-acetylglucosamine)-L-alanyl-D-isoglutaminyl-L-lysyl-D-alanyl-D-alanine. ATP + Undecaprenyl-diphospho-N-acetylmuramoyl-(N-acetylglucosamine)-L-alanyl-gamma-D-glutamyl-L-lysyl-D-alanyl-D-alanine + Ammonia <=> ADP + Orthophosphate + Undecaprenyl-diphospho-N-acetylmuramoyl-(N-acetylglucosamine)-L-alanyl-D-isoglutaminyl-L-lysyl-D-alanyl-D-alanine (R05030, EC 6.3.5.13). Catalysed by lipid II isoglutaminyl synthase (glutamine-hydrolysing): murF_1 (USB125703_01717).
- UDP-N-acetylmuramoyl-L-alanyl-D-glutamate => UDP-N-acetylmuramoyl-L-alanyl-gamma-D-glutamyl-meso-2,6-diaminopimelate. ATP + UDP-N-acetylmuramoyl-L-alanyl-D-glutamate + meso-2,6-Diaminoheptanedioate <=> ADP + Orthophosphate + UDP-N-acetylmuramoyl-L-alanyl-gamma-D-glutamyl-meso-2,6-diaminopimelate (R02788, EC 6.3.2.13). Catalysed by UDP-N-acetylmuramoyl-L-alanyl-D-glutamate--2,6-diaminopimelate ligase: murE (USB125703_02010).
- UDP-N-acetylmuramoyl-L-alanyl-gamma-D-glutamyl-meso-2,6-diaminopimelate + D-Alanyl-D-alanine => UDP-N-acetylmuramoyl-L-alanyl-D-glutamyl-6-carboxy-L-lysyl-D-alanyl-D-alanine. ATP + UDP-N-acetylmuramoyl-L-alanyl-gamma-D-glutamyl-meso-2,6-diaminopimelate + D-Alanyl-D-alanine <=> ADP + Orthophosphate + UDP-N-acetylmuramoyl-L-alanyl-D-glutamyl-6-carboxy-L-lysyl-D-alanyl-D-alanine (R04617, EC 6.3.2.10). Catalysed by UDP-N-acetylmuramoyl-tripeptide--D-alanyl-D-alanine ligase: murF_2.
- UDP-N-acetylmuramoyl-L-alanyl-D-glutamyl-6-carboxy-L-lysyl-D-alanyl-D-alanine + di-trans,poly-cis-Undecaprenyl phosphate => Undecaprenyl-diphospho-N-acetylmuramoyl-L-alanyl-D-glutamyl-meso-2,6-diaminopimeloyl-D-alanyl-D-alanine. UDP-N-acetylmuramoyl-L-alanyl-D-glutamyl-6-carboxy-L-lysyl-D-alanyl-D-alanine + di-trans,poly-cis-Undecaprenyl phosphate <=> UMP + Undecaprenyl-diphospho-N-acetylmuramoyl-L-alanyl-D-glutamyl-meso-2,6-diaminopimeloyl-D-alanyl-D-alanine (R05630, EC 2.7.8.13). Catalysed by phospho-N-acetylmuramoyl-pentapeptide-transferase: mraY.
- Undecaprenyl-diphospho-N-acetylmuramoyl-L-alanyl-D-glutamyl-meso-2,6-diaminopimeloyl-D-alanyl-D-alanine => Undecaprenyl-diphospho-N-acetylmuramoyl-(N-acetylglucosamine)-L-alanyl-D-glutamyl-meso-2,6-diaminopimeloyl-D-alanyl-D-alanine. Undecaprenyl-diphospho-N-acetylmuramoyl-L-alanyl-D-glutamyl-meso-2,6-diaminopimeloyl-D-alanyl-D-alanine + UDP-N-acetyl-alpha-D-glucosamine <=> Undecaprenyl-diphospho-N-acetylmuramoyl-(N-acetylglucosamine)-L-alanyl-D-glutamyl-meso-2,6-diaminopimeloyl-D-alanyl-D-alanine + UDP (R05032, EC 2.4.1.227). Catalysed by UDP-N-acetylglucosamine--N-acetylmuramyl-(pentapeptide) pyrophosphoryl-undecaprenol N-acetylglucosamine transferase: murG_2.
- UDP-N-acetyl-3-(1-carboxyvinyl)-D-glucosamine => UDP-N-acetylmuramate. UDP-N-acetylmuramate + NADP+ <=> UDP-N-acetyl-3-(1-carboxyvinyl)-D-glucosamine + NADPH + H+ (R03192, EC 1.3.1.98). Catalysed by UDP-N-acetylmuramate dehydrogenase: murB.
- D-Alanine <=> D-Alanyl-D-alanine. ATP + 2 D-Alanine <=> ADP + Orthophosphate + D-Alanyl-D-alanine (R01150, EC 6.3.2.4). Catalysed by D-alanine-D-alanine ligase: ddlB (USB125703_00721), ddl (USB125703_01186).
- trans,trans-Farnesyl diphosphate => di-trans,poly-cis-Undecaprenyl diphosphate. trans,trans-Farnesyl diphosphate + 8 Isopentenyl diphosphate <=> di-trans,poly-cis-Undecaprenyl diphosphate + 8 Diphosphate (R06447, EC 2.5.1.31). Catalysed by undecaprenyl diphosphate synthase: USB125703_01648.
- di-trans,poly-cis-Undecaprenyl diphosphate => di-trans,poly-cis-Undecaprenyl phosphate. di-trans,poly-cis-Undecaprenyl diphosphate + H2O <=> di-trans,poly-cis-Undecaprenyl phosphate + Orthophosphate (R05627, EC 3.6.1.27). Catalysed by undecaprenyl-diphosphatase: uppP (USB125703_01900).

Other genes on the map:
- rodA (USB125703_00760): putative FtsW-like protein [K03588; EC 2.4.99.28]
- ftsW (USB125703_02006): putative peptidoglycan glycosyltransferase FtsW [K03588; EC 2.4.99.28]
- pbpB (USB125703_02011): Penicillin-binding protein PbpB [K03587; EC 3.4.16.4]
- pbpA (USB125703_00759): Penicillin-binding protein A [K05364]
- dac (USB125703_00963): D-alanyl-D-alanine carboxypeptidase [K07259; EC 3.4.16.4, 3.4.21.-]
- dacB (USB125703_01392): D-alanyl-D-alanine carboxypeptidase DacB [K07259; EC 3.4.16.4, 3.4.21.-]
- yodJ_1 (USB125703_00816): Putative carboxypeptidase YodJ [K07260; EC 3.4.17.14]
- yodJ_2 (USB125703_00818): Putative carboxypeptidase YodJ [K07260; EC 3.4.17.14]
